# Gastric cancer - Pan paniscus (bonobo)
KEGG pathway pps05226
Organism: Pan paniscus (bonobo) (Eukaryotes > Animals > Mammals > Primates)
Genes are placed on KEGG's reference pathway by orthology. The organism may not use every step.
Class: Human Diseases > Cancer: specific types

## Interactions and regulation (reference wiring, genes placed by orthology)
- Key: -> activation, -| inhibition, => induced expression, =| repressed expression, --- binding, -+- dissociation, ..> indirect effect, -/- lost interaction, ... state change.
- CDX2 => MUC2; CDH17; REG4; ABCB1
- CDX2 =| SHH
- WNT1 group (WNT1, WNT2B, WNT2, WNT3A, WNT3, WNT4, WNT5B, WNT5A, WNT6, WNT7B, WNT7A, WNT8B, WNT8A, WNT9A, WNT9B, WNT10A, WNT10B, WNT11, WNT16) -> the complex of LRP6/LRP5 + FZD7 group (FZD7, FZD1, FZD2, FZD3, FZD4, FZD5, FZD8, FZD6, FZD10, FZD9)
- FZD7 group -> DVL3/DVL2/DVL1
- DVL3/DVL2/DVL1 --- FRAT1/FRAT2
- DVL3/DVL2/DVL1 -| GSK3B
- the complex of AXIN1/AXIN2 + APC/APC2 + GSK3B -| the complex of CSNK1A1/CSNK1A1L/100990723 [CSNK1A] + CTNNB1 (phosphorylation)
- CTNNB1 -> TCF7 group (TCF7, TCF7L1, TCF7L2, LEF1)
- TCF7 group => MYC; CCND1
- Retinoate/9-cis-Retinoic acid -> the complex of RARB + RXRA/RXRB/RXRG (missing interaction)
- TP53 -/- CDKN1A; GADD45B/GADD45A/GADD45G; BAX; BAK1/100992204 [BAK]; DDB2; POLK
- EGF -> the complex of ERBB2 + EGFR
- the complex of ERBB2 + EGFR -> SHC1 group (SHC1, SHC2, SHC3, SHC4); PIK3CD group (PIK3CD, PIK3CB, PIK3CA, PIK3R2, PIK3R3, PIK3R1)
- SHC1 group -> GRB2
- GRB2 -> SOS1/SOS2
- SOS1/SOS2 -> HRAS/KRAS/NRAS
- HRAS/KRAS/NRAS -> ARAF/BRAF/RAF1
- ARAF/BRAF/RAF1 -> MAP2K1/MAP2K2/100988437 [MAP2K2] (phosphorylation)
- MAP2K1/MAP2K2/100988437 [MAP2K2] -> MAPK3/MAPK1 (phosphorylation)
- PIK3CD group -> Phosphatidylinositol-3,4,5-trisphosphate
- Phosphatidylinositol-3,4,5-trisphosphate -> AKT3/AKT1/AKT2
- AKT3/AKT1/AKT2 -> MTOR (indirect effect)
- AKT3/AKT1/AKT2 -| TP53 (phosphorylation)
- TP53 -| BCL2
- MTOR -> RPS6KB2/RPS6KB1
- TERT/117978364 [TERT] -> DNA
- TGFB1/TGFB2/TGFB3 -> the complex of TGFBR1 + TGFBR2
- the complex of TGFBR1 + TGFBR2 -/- SMAD2/SMAD3
- SMAD2/SMAD3 --- SMAD4
- SMAD2/SMAD3 => CDKN2B; CDKN1A (missing interaction)
- CDKN1B -| the complex of CCNE1/CCNE2 + CDK2 (missing interaction)
- the complex of CCNE1/CCNE2 + CDK2 phosphorylates RB1
- RB1 -+- E2F1/E2F2/E2F3
- CDH1 --- CTNNA1/CTNNA3/CTNNA2; JUP
- CDH1 --- CTNNB1 (missing interaction)
- HGF -> MET
- MET -> GRB2; GAB1
- GAB1 -> PIK3CD group
- AKT3/AKT1/AKT2 -| GSK3B
- FGF1 group (FGF1, FGF2, FGF4, FGF3, FGF22, FGF8, FGF20, FGF5, FGF9, FGF17, FGF16, FGF6, FGF10, FGF7, FGF18, FGF19, FGF21, FGF23, 134728514 [FGF]) -> FGFR2
- FGFR2 -> GRB2; GAB1
- TERT/117978364 [TERT] -> DNA
- TP53 => CDKN1A; GADD45B/GADD45A/GADD45G; BAX; BAK1/100992204 [BAK]; DDB2; POLK (missing interaction)

## Genes
- WNT2B (100983371): protein Wnt-2b [K00182]
- WNT2 (100990322): protein Wnt-2 [K00182]
- WNT3A (100977143): protein Wnt-3a [K00312]
- WNT3 (100992553): proto-oncogene Wnt-3 [K00312]
- WNT4 (100992168): protein Wnt-4 [K00408]
- WNT5B (100975676): protein Wnt-5b isoform X2 [K00444]
- WNT5A (100990957): protein Wnt-5a isoform X1 [K00444]
- WNT6 (100987794): protein Wnt-6 [K00445]
- WNT7B (100977315): protein Wnt-7b isoform X2 [K00572]
- WNT7A (100995012): protein Wnt-7a isoform X1 [K00572]
- WNT8B (100969578): protein Wnt-8b [K00714]
- WNT8A (100993563): protein Wnt-8a isoform X1 [K00714]
- WNT8B (130540558): protein Wnt-8b [K00714]
- PIK3CD (100989732): phosphatidylinositol 4,5-bisphosphate 3-kinase catalytic subunit delta isoform isoform X1 [K00922; EC 2.7.1.153]
- PIK3CB (100990108): phosphatidylinositol 4,5-bisphosphate 3-kinase catalytic subunit beta isoform isoform X1 [K00922; EC 2.7.1.153]
- PIK3CA (100990828): phosphatidylinositol 4,5-bisphosphate 3-kinase catalytic subunit alpha isoform [K00922; EC 2.7.1.153]
- WNT9A (100986204): protein Wnt-9a [K01064]
- WNT9B (100993261): protein Wnt-9b isoform X1 [K01064]
- WNT10A (100988140): protein Wnt-10a [K01357]
- WNT10B (100995123): protein Wnt-10b [K01357]
- WNT11 (100989115): protein Wnt-11 [K01384]
- WNT16 (100985948): protein Wnt-16 isoform X1 [K01558]
- APC (100992823): adenomatous polyposis coli protein isoform X9 [K02085]
- APC2 (129394699): adenomatous polyposis coli protein 2 isoform X1 [K02085]
- CTNNB1 (100982035): catenin beta-1 isoform X1 [K02105]
- AXIN1 (100986279): axin-1 isoform X1 [K02157]
- BAX (100991820): apoptosis regulator BAX isoform X3 [K02159]
- BCL2 (100992951): apoptosis regulator Bcl-2 [K02161]
- CDK2 (100981695): cyclin-dependent kinase 2 isoform X1 [K02206; EC 2.7.11.22]
- FZD2 (100994538): frizzled-2 [K02235]
- FZD3 (100984879): frizzled-3 isoform X1 [K02329]
- DVL3 (100977837): segment polarity protein dishevelled homolog DVL-3 isoform X1 [K02353]
- DVL2 (100986952): segment polarity protein dishevelled homolog DVL-2 isoform X1 [K02353]
- DVL1 (100991559): segment polarity protein dishevelled homolog DVL-1 isoform X1 [K02353]
- FZD4 (100984214): frizzled-4 [K02354]
- FZD5 (100977034): frizzled-5 [K02375]
- FZD8 (117974549): frizzled-8 [K02375]
- FZD6 (100980889): frizzled-6 [K02376]
- FZD7 (100983788): frizzled-7 [K02432]
- FZD1 (103784670): frizzled-1 [K02432]
- TCF7 (100980839): transcription factor 7 isoform X2 [K02620]
- PIK3R2 (100969981): phosphatidylinositol 3-kinase regulatory subunit beta [K02649]
- PIK3R3 (100986080): phosphatidylinositol 3-kinase regulatory subunit gamma isoform X2 [K02649]
- PIK3R1 (100994315): phosphatidylinositol 3-kinase regulatory subunit alpha isoform X1 [K02649]
- HRAS (100993386): GTPase HRas isoform X1 [K02833]
- FZD10 (100977692): frizzled-10 [K02842]
- FZD9 (100982738): frizzled-9 [K02842]
- LRP6 (100992719): low-density lipoprotein receptor-related protein 6 isoform X1 [K03068]
- LRP5 (100994237): low-density lipoprotein receptor-related protein 5 isoform X3 [K03068]
- FRAT1 (117974699): proto-oncogene FRAT1 [K03069]
- GSK3B (100972306): glycogen synthase kinase-3 beta isoform X2 [K03083; EC 2.7.11.26]
- FRAT2 (100980813): GSK-3-binding protein FRAT2 [K03096]
- SOS1 (100972953): son of sevenless homolog 1 isoform X1 [K03099]
- SOS2 (100980038): LOW QUALITY PROTEIN: son of sevenless homolog 2 [K03099]
- WNT1 (100995465): proto-oncogene Wnt-1 [K03209]
- POLK (100989542): DNA polymerase kappa isoform X1 [K03511; EC 2.7.7.7]
- EGF (100975632): pro-epidermal growth factor [K04357]
- FGF4 (100967638): fibroblast growth factor 4 [K04358]
- FGF3 (100967980): fibroblast growth factor 3 [K04358]
- FGF22 (100968963): fibroblast growth factor 22 isoform X1 [K04358]
- FGF8 (100969230): fibroblast growth factor 8 isoform X1 [K04358]
- FGF20 (100970008): fibroblast growth factor 20 [K04358]
- FGF5 (100979133): fibroblast growth factor 5 isoform X3 [K04358]
- FGF9 (100979704): fibroblast growth factor 9 [K04358]
- FGF17 (100982572): fibroblast growth factor 17 isoform X2 [K04358]
- FGF16 (100985264): fibroblast growth factor 16 [K04358]
- FGF6 (100989491): fibroblast growth factor 6 [K04358]
- FGF10 (100992612): fibroblast growth factor 10 [K04358]
- FGF7 (117974215): fibroblast growth factor 7 [K04358]
- FGF18 (117980428): fibroblast growth factor 18 [K04358]
- 134728514: fibroblast growth factor 7-like [K04358]
- EGFR (100974885): epidermal growth factor receptor isoform X1 [K04361; EC 2.7.10.1]
- GRB2 (100993451): growth factor receptor-bound protein 2 [K04364]
- BRAF (100971666): serine/threonine-protein kinase B-raf isoform X1 [K04365; EC 2.7.11.1]
- RAF1 (100972902): RAF proto-oncogene serine/threonine-protein kinase isoform X1 [K04366; EC 2.7.11.1]
- MAP2K1 (100988422): dual specificity mitogen-activated protein kinase kinase 1 [K04368; EC 2.7.12.2]
- MAP2K2 (100977025): dual specificity mitogen-activated protein kinase kinase 2 isoform X3 [K04369; EC 2.7.12.2]
- 100988437: dual specificity mitogen-activated protein kinase kinase 2-like [K04369; EC 2.7.12.2]
- MAPK3 (100979542): mitogen-activated protein kinase 3 isoform X1 [K04371; EC 2.7.11.24]
- MAPK1 (100995567): mitogen-activated protein kinase 1 [K04371; EC 2.7.11.24]
- MYC (103786410): myc proto-oncogene protein [K04377]
- AXIN2 (100990800): axin-2 isoform X1 [K04385]
- TGFBR2 (100985497): TGF-beta receptor type-2 isoform X1 [K04388; EC 2.7.11.30]
- GADD45B (100982764): growth arrest and DNA damage-inducible protein GADD45 beta isoform X2 [K04402]
- GADD45A (100990548): growth arrest and DNA damage-inducible protein GADD45 alpha [K04402]
- GADD45G (100992917): growth arrest and DNA damage-inducible protein GADD45 gamma [K04402]
- TP53 (100973941): cellular tumor antigen p53 isoform X2 [K04451]
- AKT3 (100969217): RAC-gamma serine/threonine-protein kinase isoform X3 [K04456; EC 2.7.11.1]
- AKT1 (100969444): RAC-alpha serine/threonine-protein kinase [K04456; EC 2.7.11.1]
- AKT2 (100991804): RAC-beta serine/threonine-protein kinase isoform X1 [K04456; EC 2.7.11.1]
- TCF7L1 (100968002): transcription factor 7-like 1 isoform X1 [K04490]
- TCF7L2 (100978424): transcription factor 7-like 2 isoform X1 [K04491]
- LEF1 (100995847): lymphoid enhancer-binding factor 1 isoform X2 [K04492]
- SMAD2 (100980706): mothers against decapentaplegic homolog 2 isoform X1 [K04500]
- SMAD4 (100991127): mothers against decapentaplegic homolog 4 isoform X1 [K04501]
- CCND1 (100995605): G1/S-specific cyclin-D1 isoform X2 [K04503]
- TGFBR1 (100984463): TGF-beta receptor type-1 isoform X1 [K04674; EC 2.7.11.30]
- CDKN2B (100976219): cyclin-dependent kinase 4 inhibitor B [K04685]
- RPS6KB2 (100986739): ribosomal protein S6 kinase beta-2 isoform X2 [K04688; EC 2.7.11.1]
- RPS6KB1 (100995177): ribosomal protein S6 kinase beta-1 isoform X1 [K04688; EC 2.7.11.1]
- ERBB2 (100977227): receptor tyrosine-protein kinase erbB-2 isoform X1 [K05083; EC 2.7.10.1]
- FGFR2 (100981139): fibroblast growth factor receptor 2 isoform X1 [K05093; EC 2.7.10.1]
- MET (100991777): hepatocyte growth factor receptor isoform X1 [K05099; EC 2.7.10.1]
- HGF (100983117): hepatocyte growth factor isoform X1 [K05460]
- ABCB1 (100975579): ATP-dependent translocase ABCB1 isoform X1 [K05658; EC 7.6.2.2]
- CDH1 (100989112): cadherin-1 [K05689]
- CTNNA1 (100983736): catenin alpha-1 isoform X1 [K05691]
- CTNNA3 (100985984): catenin alpha-3 isoform X1 [K05691]
- CTNNA2 (100988691): catenin alpha-2 isoform X2 [K05691]
- SHC1 (100993361): SHC-transforming protein 1 isoform X9 [K06279]
- RB1 (100973837): retinoblastoma-associated protein isoform X1 [K06618]
- E2F3 (100986032): transcription factor E2F3 isoform X1 [K06620]
- CDKN1B (100985362): cyclin-dependent kinase inhibitor 1B [K06624]
- CDKN1A (100977916): cyclin-dependent kinase inhibitor 1 [K06625]
- CCNE1 (100972365): G1/S-specific cyclin-E1 isoform X1 [K06626]
- CCNE2 (100982783): G1/S-specific cyclin-E2 [K06626]
- CDH17 (100971494): cadherin-17 [K06811]
- MTOR (100980204): serine/threonine-protein kinase mTOR [K07203; EC 2.7.11.1]
- KRAS (100990801): GTPase KRas isoform X1 [K07827]
- NRAS (100970465): GTPase NRas isoform X2 [K07828]
- RXRA (100989625): retinoic acid receptor RXR-alpha isoform X2 [K08524]
- RXRB (100992933): retinoic acid receptor RXR-beta isoform X2 [K08525]
- RXRG (100992346): retinoic acid receptor RXR-gamma isoform X1 [K08526]
- RARB (100992361): retinoic acid receptor beta isoform X2 [K08528]
- MLH1 (100971752): DNA mismatch repair protein Mlh1 isoform X1 [K08734]
- ARAF (100990590): serine/threonine-protein kinase A-Raf isoform X1 [K08845; EC 2.7.11.1]
- CSNK1A1 (100978340): casein kinase I isoform X3 [K08957; EC 2.7.11.1]
- CSNK1A1L (100988309): casein kinase I [K08957; EC 2.7.11.1]
- 100990723: casein kinase I-like [K08957; EC 2.7.11.1]
- E2F2 (100984393): transcription factor E2F2 [K09389]
- GAB1 (100990740): GRB2-associated-binding protein 1 isoform X2 [K09593]
- JUP (100974976): junction plakoglobin [K10056]
- DDB2 (100972583): DNA damage-binding protein 2 isoform X3 [K10140]
- MUC2 (100969071): mucin-2 [K10955]
- TERT (100993498): telomerase reverse transcriptase isoform X1 [K11126; EC 2.7.7.49]
- 117978364: LOW QUALITY PROTEIN: telomerase reverse transcriptase-like [K11126; EC 2.7.7.49]
- TERT (134730413): telomerase reverse transcriptase [K11126; EC 2.7.7.49]
- SHH (100995872): sonic hedgehog protein [K11988]
- TGFB1 (100980947): transforming growth factor beta-1 proprotein isoform X2 [K13375]
- TGFB2 (100985755): transforming growth factor beta-2 proprotein isoform X2 [K13376]
- TGFB3 (100990987): transforming growth factor beta-3 proprotein [K13377]
- BAK1 (100983246): bcl-2 homologous antagonist/killer isoform X1 [K14021]
- 100992204: bcl-2 homologous antagonist/killer-like [K14021]
- SHC2 (100974798): SHC-transforming protein 2 isoform X1 [K17447]
- SHC3 (100972624): SHC-transforming protein 3 isoform X2 [K17448]
- SHC4 (100991042): SHC-transforming protein 4 isoform X1 [K17449]
- E2F1 (100983073): transcription factor E2F1 isoform X1 [K17454]
- FGF1 (100972676): LOW QUALITY PROTEIN: fibroblast growth factor 1 [K18496]
- FGF2 (100968351): fibroblast growth factor 2 [K18497]
- CDX2 (100978486): homeobox protein CDX-2 isoform X1 [K22234]
- REG4 (100986592): regenerating islet-derived protein 4 [K22244]
- FGF23 (100989835): fibroblast growth factor 23 [K22428]
- FGF21 (100975521): fibroblast growth factor 21 [K22429]
- FGF19 (100967291): fibroblast growth factor 19 [K22603]
- SMAD3 (100993322): mothers against decapentaplegic homolog 3 isoform X1 [K23605]
